A KEGG organism pathway
Organism: Tepiditoga spiralis (Prokaryotes > Bacteria > Thermotogota > Tepiditoga)
The steps and any description are KEGG's general ones. This genome's genes are matched to them by orthology.

Reaction sequence 1
(1) D-Glucose 1-phosphate => dTDP-glucose. dTTP + D-Glucose 1-phosphate <=> Diphosphate + dTDP-glucose (R02328, EC 2.7.7.24). Catalysed by glucose-1-phosphate thymidylyltransferase: OSSY52_03740, OSSY52_12140.
(2) dTDP-glucose => dTDP-4-oxo-6-deoxy-D-glucose. dTDP-glucose <=> dTDP-4-oxo-6-deoxy-D-glucose + H2O (R06513, EC 4.2.1.46). Catalysed by dTDP-glucose 4,6-dehydratase: spsJ (OSSY52_03750).
(3) dTDP-4-oxo-6-deoxy-D-glucose <=> dTDP-4-dehydro-beta-L-rhamnose (R06514, EC 5.1.3.13). Catalysed by dTDP-4-dehydrorhamnose 3,5-epimerase: OSSY52_04640.
(4) dTDP-4-dehydro-beta-L-rhamnose => dTDP-L-rhamnose. dTDP-L-rhamnose + NADP+ <=> dTDP-4-dehydro-beta-L-rhamnose + NADPH + H+ (R02777, EC 1.1.1.133). Catalysed by dTDP-4-dehydrorhamnose reductase: OSSY52_04650.

Further reactions
- D-Glucose 1-phosphate <=> D-Glucose 6-phosphate (R08639, EC 5.4.2.2). Catalysed by phosphoglucomutase: pgm_1 (OSSY52_01260), OSSY52_15900.
- D-Glucose => D-Glucose 6-phosphate. ATP + D-Glucose <=> ADP + D-Glucose 6-phosphate (R00299, EC 2.7.1.2). Catalysed by glucokinase: OSSY52_13390.

Compounds on the reference map, across all species
D-Glucose; D-Glucose 6-phosphate; D-Glucose 1-phosphate; myo-Inositol; Streptomycin; dTDP-4-dehydro-beta-L-rhamnose; 2,4,6/3,5-Pentahydroxycyclohexanone; dTDP-glucose; Streptidine 6-phosphate; Streptomycin 6-phosphate; 1-Amino-1-deoxy-scyllo-inositol; Dihydrostreptomycin 6-phosphate; 1-Amino-1-deoxy-scyllo-inositol 4-phosphate; 1-Guanidino-1-deoxy-scyllo-inositol 4-phosphate; 1D-1-Guanidino-3-amino-1,3-dideoxy-scyllo-inositol; dTDP-L-rhamnose; dTDP-L-dihydrostreptose; 1D-myo-Inositol 3-phosphate; 1-Guanidino-1-deoxy-scyllo-inositol; 1D-1-Guanidino-1-deoxy-3-dehydro-scyllo-inositol; O-(1->4)-alpha-L-Dihydrostreptosyl-streptidine 6-phosphate; NDP-N-methyl-L-glucosamine; N1-Amidinostreptamine 6-phosphate; dTDP-4-oxo-6-deoxy-D-glucose

The pathway described above: Streptomycin biosynthesis - Tepiditoga spiralis
KEGG pathway ocy00521
Class: Metabolism > Biosynthesis of other secondary metabolites

Streptomycin is an aminocyclitol-aminoglycoside antibiotic produced by Streptomyces griseus. Streptomycin consists of aminocyclitol (streptidine), 6-deoxyhexose (streptose), and N-methyl-L-glucosamine moieties, which are formed by independent biosynthetic pathways. All of the moieties are derived from D-glucose. The streptidine moiety is synthesized via myo-inositol, which is then oxidized at C-1 and transaminated to give scyllo-inosamine. After phosphorylation, the compound is transamidinated by arginine. The same procedure is repeated at the C-3 position. The streptose moiety is made from D-glucose via a dTDP-glucose pathway. The exact biosynthetic route for the N-methyl-L-glucosamine moiety is unknown, though the biosynthetic gene cluster have been proposed.

Modules complete in this genome
- dTDP-L-Rha biosynthesis, Glc-1P => dTDP-L-Rha (M00793)

Drugs
- Streptomycin (INN)

Related pathways
- Polyketide sugar unit biosynthesis
